Trehalose biosynthesis in Thioalkalivibrio denitrificans

Class: Glycan biosynthesis. Proteins placed by automatic annotation (unreviewed entries).

Member: trehalose-phosphatase (EC 3.1.3.12). Genes: B1C78_01980 (A0A1V3NSS8)
  alpha,alpha-trehalose 6-phosphate + H2O = alpha,alpha-trehalose + phosphate [RHEA:23420]
Other members. Genes: B1C78_14990 (A0A1V3NC43)
